# Clade-specific metabolism > Brassicaceae

Organism: Acer truncatum
Source: MapMan bin assignment (PLAZA 5.0)

Clade-specific metabolism > Brassicaceae > glucosinolate biosynthesis (9):
Atru.chr1.2097, Atru.chr13.1967, Atru.chr4.1904, Atru.chr4.1907, Atru.chr6.1303, Atru.chr6.2040, Atru.chr6.2041, Atru.chr7.389, Atru.chr9.1286

Clade-specific metabolism > Brassicaceae > glucosinolate degradation (1):
Atru.chr3.3159

Identifier: 30.1
Parent bin: Clade-specific metabolism
Child terms with annotated genes: Clade-specific metabolism > Brassicaceae > glucosinolate biosynthesis (9); Clade-specific metabolism > Brassicaceae > glucosinolate degradation (1)
